Nucleotide metabolism > purines > extracellular ATP > adenosine proton symporter (ENT3)
Cucumis sativus L., MapMan bin assignment (PLAZA 5.0)

Identifier: 6.1.6.3
Parent bin: Nucleotide metabolism > purines > extracellular ATP

Genes assigned to this bin (2):
- CsaV3_1G018370
- CsaV3_6G049600
